L-valine biosynthesis in Natronobacterium haloterrestre

Class: Amino-acid biosynthesis. Proteins placed by automatic annotation (unreviewed entries).

Sub-pathway: L-valine from pyruvate
Step 1 of 4: acetolactate synthase (EC 2.2.1.6). Genes: SAMN05444422_1107 (A0A1I1K028)
  2 pyruvate + H(+) = (2S)-2-acetolactate + CO2 [RHEA:25249]
Step 2 of 4: ketol-acid reductoisomerase (NADP(+)) (EC 1.1.1.86); ketol-acid reductoisomerase [NAD(P)(+)] (EC 1.1.1.383); ketol-acid reductoisomerase (NAD(+)) (EC 1.1.1.382). Genes: ilvC (SAMN05444422_1105, A0A1I1K522)
  (2R)-2,3-dihydroxy-3-methylbutanoate + NADP(+) = (2S)-2-acetolactate + NADPH + H(+) [RHEA:22068]
  (2R,3R)-2,3-dihydroxy-3-methylpentanoate + NADP(+) = (S)-2-ethyl-2-hydroxy-3-oxobutanoate + NADPH + H(+) [RHEA:13493]
  (2R)-2,3-dihydroxy-3-methylbutanoate + NAD(+) = (2S)-2-acetolactate + NADH + H(+) [RHEA:30627]
Step 3 of 4: dihydroxy-acid dehydratase (EC 4.2.1.9). Genes: ilvD (SAMN05444422_107221, A0A1I1ILR0)
  (2R,3R)-2,3-dihydroxy-3-methylpentanoate = (S)-3-methyl-2-oxopentanoate + H2O [RHEA:27694]
  (2R)-2,3-dihydroxy-3-methylbutanoate = 3-methyl-2-oxobutanoate + H2O [RHEA:24809]
Step 4 of 4: branched-chain-amino-acid transaminase (EC 2.6.1.42). Genes: ilvE (SAMN05444422_11058, A0A1I1K2C7)
  L-valine + 2-oxoglutarate = 3-methyl-2-oxobutanoate + L-glutamate [RHEA:24813]
  L-leucine + 2-oxoglutarate = 4-methyl-2-oxopentanoate + L-glutamate [RHEA:18321]
  L-isoleucine + 2-oxoglutarate = (S)-3-methyl-2-oxopentanoate + L-glutamate [RHEA:24801]

Not placed at a step:
Other members. Genes: SAMN05444422_1106 (A0A1I1K8G5)
